LPS lipid A biosynthesis in Nonlabens xylanidelens

Class: Bacterial outer membrane biogenesis. Proteins placed by automatic annotation (unreviewed entries).

Member: UDP-3-O-(3-hydroxymyristoyl)glucosamine N-acyltransferase (EC 2.3.1.191). Genes: lpxD (LY01_01216, A0A2S6IN91), lpxD (LY01_01338, A0A2S6INK7)
  a UDP-3-O-[(3R)-3-hydroxyacyl]-alpha-D-glucosamine + a (3R)-hydroxyacyl-[ACP] = a UDP-2-N,3-O-bis[(3R)-3-hydroxyacyl]-alpha-D-glucosamine + holo-[ACP] + H(+) [RHEA:53836]
